NADH dehydrogenase in Actinobaculum 313

Genome GCF_003073475.1 (Actinomycetota); 14 of 15 orthologous groups present.

- NuoB, NADH:ubiquinone oxidoreductase 20 kD subunit (chain B) or related Fe-S oxidoreductase (COG0377; EC 7.1.1.2): DDD63_RS09500 (WP_108716163.1, 186 aa)
- NuoD, NADH:ubiquinone oxidoreductase 49 kD subunit (chain D) (COG0649; EC 7.1.1.2): DDD63_RS09490 (WP_108716162.1, 449 aa)
- NuoK, NADH:ubiquinone oxidoreductase subunit 11 or 4L (chain K) (COG0713; EC 7.1.1.2): DDD63_RS09455 (WP_108716155.1, 99 aa)
- NuoA, NADH:ubiquinone oxidoreductase subunit 3 (chain A) (COG0838; EC 7.1.1.2): DDD63_RS09505 (WP_108716164.1, 119 aa)
- NuoJ, NADH:ubiquinone oxidoreductase subunit 6 (chain J) (COG0839; EC 7.1.1.2): DDD63_RS09460 (WP_108716156.1, 314 aa)
- NuoC, NADH:ubiquinone oxidoreductase 27 kD subunit (chain C) (COG0852; EC 7.1.1.2): DDD63_RS09495 (WP_240611488.1, 216 aa)
- NuoH, NADH:ubiquinone oxidoreductase subunit 1 (chain H) (COG1005; EC 7.1.1.2): DDD63_RS09470 (WP_108716158.1, 462 aa)
- NuoN, NADH:ubiquinone oxidoreductase subunit 2 (chain N) (COG1007; EC 7.1.1.2): DDD63_RS09440 (WP_108716152.1, 546 aa)
- NuoM, NADH:ubiquinone oxidoreductase subunit 4 (chain M) (COG1008; EC 7.1.1.2): DDD63_RS09445 (WP_108716153.1, 542 aa)
- NuoL, Membrane H+-translocase/NADH:ubiquinone oxidoreductase subunit 5 (chain L)/Multisubunit Na+/H+ antiporter, MnhA subunit (COG1009; EC 7.1.1.2): DDD63_RS09450 (WP_108716154.1, 652 aa)
- NuoG, NADH dehydrogenase/NADH:ubiquinone oxidoreductase 75 kD subunit (chain G) (COG1034; EC 7.1.1.2): DDD63_RS09475 (WP_108716159.1, 861 aa)
- NuoI, Formate hydrogenlyase subunit 6/NADH:ubiquinone oxidoreductase 23 kD subunit (chain I) (COG1143; EC 7.1.1.2): DDD63_RS09465 (WP_108716157.1, 248 aa)
- NuoF, NADH:ubiquinone oxidoreductase, NADH-binding 51 kD subunit (chain F) (COG1894; EC 7.1.1.2): DDD63_RS09480 (WP_108716160.1, 448 aa)
- NuoE, NADH:ubiquinone oxidoreductase 24 kD subunit (chain E) (COG1905; EC 7.1.1.2): DDD63_RS09485 (WP_108716161.1, 229 aa)
Not found in this genome: NDUFA12 (COG3761)
